# DNA replication - Schaalia turicensis
KEGG pathway stuc03030
Organism: Schaalia turicensis (Prokaryotes > Bacteria > Actinomycetota > Schaalia)
Genes are placed on KEGG's reference pathway by orthology. The organism may not use every step.
Class: Genetic Information Processing > Replication and repair

A complex network of interacting proteins and enzymes is required for DNA replication. Generally, DNA replication follows a multistep enzymatic pathway. At the DNA replication fork, a DNA helicase (DnaB or MCM complex) precedes the DNA synthetic machinery and unwinds the duplex parental DNA in cooperation with the SSB or RPA. On the leading strand, replication occurs continuously in a 5 to 3 direction, whereas on the lagging strand, DNA replication occurs discontinuously by synthesis and joining of short Okazaki fragments. In prokaryotes, the leading strand replication apparatus consists of a DNA polymerase (pol III core), a sliding clamp (beta), and a clamp loader (gamma delta complex). The DNA primase (DnaG) is needed to form RNA primers. Normally, during replication of the lagging-strand DNA template, an RNA primer is removed either by an RNase H or by the 5 to 3 exonuclease activity of DNA pol I, and the DNA ligase joins the Okazaki fragments. In eukaryotes, three DNA polymerases (alpha, delta, and epsilon) have been identified. DNA primase forms a permanent complex with DNA polymerase alpha. PCNA and RFC function as a clamp and a clamp loader. FEN 1 and RNase H1 remove the RNA from the Okazaki fragments and DNA ligase I joins the DNA.

Genes:
  G5S47_06170: DNA polymerase III subunit epsilon [K02342; EC 2.7.7.7]
  G5S47_07830: 3'-5' exonuclease [K02342; EC 2.7.7.7]
  dnaE (G5S47_02840): DNA polymerase III subunit alpha [K02337; EC 2.7.7.7]
  G5S47_07435: DNA polymerase III subunit gamma and tau [K02343; EC 2.7.7.7]
  G5S47_07705: DNA polymerase III subunit delta' [K02341; EC 2.7.7.7]
  holA (G5S47_05135): DNA polymerase III subunit delta [K02340; EC 2.7.7.7]
  G5S47_00010: DNA polymerase III subunit beta [K02338; EC 2.7.7.7]
  dnaB (G5S47_00130): replicative DNA helicase [K02314; EC 5.6.2.3]
  G5S47_02525: DNA primase [K02316; EC 2.7.7.101]
  G5S47_00115: single-stranded DNA-binding protein [K03111]
  G5S47_04785: single-stranded DNA-binding protein [K03111]
  G5S47_08095: single-stranded DNA-binding protein [K03111]
  G5S47_00300: ribonuclease HI [K03469; EC 3.1.26.4]
  G5S47_04550: ribonuclease HII [K03470; EC 3.1.26.4]
  polA (G5S47_04000): DNA polymerase I [K02335; EC 2.7.7.7]
  G5S47_02090: DNA ligase (NAD(+)) LigA [K01972; EC 6.5.1.2]
